One subsystem of Gut microbiome atlas model msp_1385, a genome-scale metabolic model of unclassified Blautia (metagenomic species pangenome msp_1385): 6 reactions.
The model file names no subsystems; reactions are grouped by the subsystem or pathway that their identifiers have in BiGG, VMH, KEGG or MetaCyc, so a group may be only a fragment of its pathway.

- H2O + 2-Phosphoglycolate => Phosphate + H+ + Glycolate in the cytosol. 2-Phosphoglycolate phosphohydrolase (EC 3.1.3.18), no gene assigned.
- O2 + Glycolate => H2O2 + Glyoxalate in the cytosol. (S)-2-Hydroxy-acid:oxygen 2-oxidoreductase (EC 1.1.3.15), no gene assigned.
- NAD + 1,2-Ethanediol <=> NADH + H+ + Glycolaldehyde in the cytosol. Glycol:NAD+ oxidoreductase (EC 1.1.1.77), no gene assigned.
- H2O + NAD + Glycolaldehyde => NADH + 2 H+ + Glycolate in the cytosol. glycolaldehyde:NAD+ oxidoreductase (EC 1.2.1.21), no gene assigned.
- NADPH + H+ + Acetoacetyl-CoA => NADP + (R)-3-Hydroxybutanoyl-CoA in the cytosol. (R)-3-Hydroxybutanoyl-CoA:NADP+ oxidoreductase (EC 1.1.1.36), no gene assigned.
- 2-Oxoglutarate + L-Glutamine + 2 H+ + 2 Reducedferredoxin => 2 L-Glutamate + 2 Oxidizedferredoxin in the cytosol. L-Glutamate:ferredoxin oxidoreductase (transaminating) (EC 1.4.7.1), no gene assigned.

Subsystem: Glyoxylate and dicarboxylate metabolism